# Lj1g3v3342760 targets

Organism: Lotus japonicus
Source: PlantRegMap
Method: promoter scan with the factor's binding motif, no further support

Genes with the motif in their promoter (1576):
Lj4g3v0336830, Lj1g3v3904370, Lj0g3v0016809, Lj3g3v1770600, Lj0g3v0070009, Lj0g3v0231769, Lj0g3v0043549, Lj2g3v0914920, Lj6g3v1249650, Lj2g3v2125170, Lj1g3v3716620, Lj0g3v0060759, Lj1g3v3354320, Lj0g3v0173729, Lj6g3v1211800, Lj0g3v0267149, Lj0g3v0033219, Lj3g3v0819880, Lj6g3v1442300, Lj5g3v1415390, Lj3g3v0681370, Lj0g3v0227349, Lj3g3v3752220, Lj3g3v2316660, Lj0g3v0270959,
Lj6g3v1984410, Lj2g3v0921570, Lj0g3v0129429, Lj0g3v0126379, Lj0g3v0041859, Lj5g3v0294910, Lj1g3v3101570, Lj5g3v1927250, Lj0g3v0040899, Lj0g3v0106709, Lj0g3v0086429, Lj1g3v4483360, Lj5g3v0920950, Lj6g3v0961550, Lj0g3v0246969, Lj0g3v0127069, Lj0g3v0146249, Lj0g3v0113199, Lj4g3v2990100, Lj5g3v1174570, Lj5g3v0656980, Lj4g3v3114730, Lj0g3v0173469, Lj0g3v0286029, Lj5g3v1695640,
Lj5g3v1953040, Lj0g3v0171849, Lj2g3v2647190, Lj5g3v1796840, Lj0g3v0096899, Lj0g3v0265049, Lj5g3v0670220, Lj3g3v0881640, Lj1g3v1638680, Lj0g3v0213929, Lj0g3v0018679, Lj3g3v0938090, Lj0g3v0137729, Lj3g3v1983470, Lj4g3v0338090, Lj1g3v2824910, Lj2g3v2124930, Lj2g3v2380080, Lj0g3v0143839, Lj3g3v3640110, Lj6g3v0820180, Lj2g3v2087690, Lj5g3v1956860, Lj3g3v0966480, Lj2g3v3007460,
Lj3g3v0370520, Lj0g3v0060299, Lj6g3v1077540, Lj6g3v1880420, Lj1g3v3740550, Lj3g3v1426050, Lj0g3v0145829, Lj3g3v2247060, Lj2g3v1058250, Lj1g3v0364110, Lj3g3v3082360, Lj3g3v0598360, Lj0g3v0045509, Lj0g3v0091139, Lj2g3v2902450, Lj1g3v4552390, Lj0g3v0250949, Lj4g3v2141380, Lj5g3v1003800, Lj1g3v0841410, Lj4g3v2468360, Lj0g3v0114079, Lj0g3v0123269, Lj0g3v0247719, Lj5g3v0659660,
Lj6g3v2274330, Lj3g3v1507330, Lj4g3v1151810, Lj0g3v0185799, Lj0g3v0059459, Lj4g3v0072280, Lj0g3v0032629, Lj4g3v2139350, Lj0g3v0042249, Lj6g3v0003320, Lj2g3v1389450, Lj4g3v2618530, Lj0g3v0050519, Lj3g3v1528120, Lj6g3v2006050, Lj1g3v3830520, Lj6g3v0755270, Lj1g3v4680350, Lj5g3v1601810, Lj0g3v0137499, Lj2g3v1549620, Lj3g3v0429280, Lj1g3v3390110, Lj4g3v0511330, Lj1g3v4692980,
Lj4g3v2754430, Lj6g3v0574860, Lj0g3v0066489, Lj0g3v0272529, Lj3g3v2995950, Lj3g3v3006350, Lj3g3v2888610, Lj3g3v0807600, Lj1g3v1788210, Lj0g3v0217829, Lj4g3v3059290, Lj3g3v2315460, Lj6g3v1693330, Lj0g3v0125319, Lj0g3v0104319, Lj6g3v1392450, Lj3g3v3281640, Lj4g3v0484470, Lj2g3v0914880, Lj3g3v1101570, Lj2g3v3224470, Lj6g3v1969170, Lj0g3v0205799.4, Lj0g3v0072309, Lj3g3v3213240,
Lj3g3v2906280, Lj4g3v0891340, Lj0g3v0265609, Lj4g3v1259050, Lj3g3v3177330, Lj4g3v0365720, Lj4g3v2689670, Lj0g3v0211499, Lj0g3v0069699, Lj2g3v2125730, Lj1g3v4404430, Lj5g3v2179950, Lj1g3v1782130, Lj1g3v4753320, Lj1g3v3438830, Lj0g3v0162409, Lj4g3v1635240, Lj4g3v0341080, Lj3g3v2949660, Lj0g3v0084609, Lj3g3v0823560, Lj1g3v4304260, Lj0g3v0114129, Lj5g3v1939450, Lj4g3v0998930,
Lj3g3v1605130, Lj0g3v0055969, Lj1g3v1091290, Lj6g3v0437170, Lj0g3v0148959, Lj4g3v2215340, Lj5g3v1665240, Lj0g3v0105829, Lj3g3v3087240, Lj1g3v4765200, Lj5g3v1176740, Lj1g3v0261820, Lj3g3v0478020, Lj2g3v0619820, Lj1g3v0178900, Lj1g3v0129430, Lj0g3v0001959, Lj4g3v2290300, Lj2g3v0276650, Lj0g3v0211139, Lj6g3v1392540, Lj4g3v2575040, Lj1g3v1732320, Lj4g3v1388300, Lj3g3v2520120,
Lj1g3v4027110, Lj5g3v1354030, Lj5g3v0254470, Lj6g3v0484040, Lj3g3v1581610, Lj3g3v3338400, Lj3g3v1486960, Lj1g3v2726070, Lj0g3v0184659, Lj5g3v0144440, Lj1g3v4467790, Lj3g3v0028600, Lj3g3v0115950, Lj4g3v1614680, Lj1g3v2626180, Lj0g3v0194629, Lj2g3v0690380, Lj1g3v4862960, Lj3g3v2027450, Lj1g3v3329460, Lj5g3v1208230, Lj2g3v1353630, Lj1g3v3580320, Lj2g3v0264020, Lj4g3v1223640,
Lj0g3v0093779, Lj1g3v2162760, Lj3g3v2318200, Lj1g3v4516100, Lj4g3v2618550, Lj6g3v0410610, Lj3g3v1983430, Lj6g3v1018440, Lj1g3v4899050, Lj1g3v3384740, Lj4g3v0633470, Lj1g3v3892030, Lj4g3v1896690, Lj1g3v0726950, Lj6g3v1007880.2, Lj3g3v0825060, Lj5g3v0843430, Lj2g3v0025850, Lj1g3v1525890, Lj0g3v0255339, Lj0g3v0176239, Lj0g3v0239499, Lj1g3v3716550, Lj0g3v0278829, Lj5g3v1697810,
Lj4g3v0644100, Lj2g3v2102990, Lj4g3v2704890, Lj2g3v2124640, Lj6g3v1692820, Lj1g3v2128340, Lj4g3v1774700, Lj0g3v0283929, Lj3g3v3430210, Lj0g3v0041829, Lj0g3v0094409, Lj1g3v4865560, Lj1g3v1821080, Lj0g3v0252639, Lj4g3v0190020, Lj2g3v1438380, Lj6g3v1693310, Lj0g3v0095629, Lj0g3v0218589, Lj3g3v3617730, Lj6g3v1966440, Lj4g3v1335430, Lj0g3v0134039, Lj1g3v2373540, Lj0g3v0121959,
Lj0g3v0177009, Lj0g3v0056119, Lj2g3v2624110, Lj2g3v1695290, Lj2g3v1988960, Lj3g3v2042220, Lj0g3v0077889, Lj2g3v3339510, Lj2g3v1368210, Lj4g3v2313610, Lj1g3v2095720, Lj1g3v0182990, Lj0g3v0279219, Lj4g3v0149110, Lj5g3v0841330, Lj1g3v4954980, Lj4g3v0120410, Lj0g3v0149869, Lj4g3v3058220, Lj5g3v1003790, Lj6g3v0003410, Lj2g3v0648070, Lj2g3v1022270, Lj0g3v0247019, Lj4g3v2799390,
Lj0g3v0171459, Lj0g3v0272729, Lj5g3v1133010, Lj0g3v0100829, Lj4g3v2016190, Lj0g3v0037759, Lj1g3v2581090, Lj4g3v0878920, Lj1g3v4752570, Lj0g3v0100889, Lj0g3v0246589, Lj2g3v2124950, Lj0g3v0254779, Lj0g3v0102739, Lj0g3v0159469, Lj0g3v0088709, Lj0g3v0089239, Lj2g3v1226760, Lj0g3v0095669, Lj0g3v0249019, Lj1g3v1929120, Lj0g3v0024079, Lj4g3v0878890, Lj2g3v3338990, Lj2g3v0635950,
Lj3g3v3639420, Lj5g3v0975660, Lj0g3v0032689, Lj6g3v2218790, Lj1g3v0116650, Lj0g3v0151919, Lj1g3v4931620, Lj1g3v3557110, Lj0g3v0282929, Lj0g3v0177229, Lj0g3v0117879, Lj0g3v0123449, Lj0g3v0032639, Lj1g3v3891980, Lj5g3v1176730, Lj1g3v0116650.2, Lj0g3v0080629, Lj5g3v2179810, Lj0g3v0267739, Lj1g3v4918650, Lj5g3v0539660, Lj6g3v1880110, Lj4g3v0070760, Lj1g3v3257750, Lj0g3v0143559,
Lj0g3v0176219, Lj1g3v0411370, Lj1g3v0364090, Lj0g3v0128069, Lj2g3v1015600, Lj4g3v1534910, Lj3g3v2948580, Lj6g3v1887780, Lj2g3v0635810, Lj1g3v1991540, Lj2g3v0661520, Lj0g3v0229149, Lj1g3v3646420, Lj0g3v0266439, Lj1g3v2626070, Lj0g3v0131039, Lj6g3v0635330, Lj0g3v0164029, Lj1g3v3329360, Lj5g3v0626640, Lj0g3v0213629, Lj0g3v0167479, Lj1g3v2373680, Lj0g3v0130009, Lj5g3v2152660,
Lj0g3v0269449, Lj3g3v3236540, Lj1g3v3902520, Lj4g3v3114340, Lj1g3v3975170, Lj4g3v0338100, Lj3g3v2909710, Lj4g3v3114870, Lj6g3v1078230, Lj2g3v2087650, Lj6g3v0508390, Lj3g3v1297270, Lj1g3v1147460, Lj1g3v2195290, Lj0g3v0270619, Lj3g3v0950910, Lj4g3v0496750, Lj2g3v0658240, Lj0g3v0049409, Lj1g3v3846890, Lj4g3v0633430, Lj4g3v2604660, Lj1g3v0294700, Lj4g3v1329350, Lj1g3v2596940,
Lj5g3v0670460, Lj1g3v3354460, Lj1g3v2535020, Lj3g3v0681720, Lj0g3v0012249, Lj2g3v1659370, Lj4g3v1881730, Lj5g3v0615950, Lj2g3v2125750, Lj5g3v2057420, Lj0g3v0093339, Lj6g3v1078240, Lj4g3v2213660, Lj1g3v0414710, Lj0g3v0188239, Lj5g3v1278130, Lj1g3v4457750, Lj5g3v1627870, Lj1g3v0604800, Lj3g3v3337960, Lj5g3v0254460, Lj1g3v3386930, Lj2g3v2125130, Lj4g3v1971930, Lj0g3v0086559,
Lj2g3v1192940, Lj0g3v0214169, Lj0g3v0267179, Lj1g3v4014000, Lj1g3v3442640, Lj6g3v0727720, Lj3g3v2416340, Lj5g3v2258370, Lj0g3v0008349, Lj1g3v4240040, Lj5g3v2297910, Lj4g3v0016490, Lj0g3v0063149, Lj1g3v0129460, Lj1g3v3906720, Lj0g3v0147999, Lj0g3v0263579, Lj4g3v2604670, Lj0g3v0255559, Lj0g3v0147539, Lj0g3v0074859, Lj1g3v2378090, Lj0g3v0262389, Lj1g3v4753450, Lj5g3v0921110,
Lj1g3v3597180, Lj1g3v4579080, Lj1g3v1112790, Lj3g3v3360930, Lj4g3v0633510, Lj1g3v1526040, Lj0g3v0158219, Lj3g3v1089380, Lj0g3v0120709, Lj0g3v0000459, Lj1g3v2183120, Lj0g3v0013689, Lj0g3v0153309, Lj5g3v0255630, Lj0g3v0151089, Lj0g3v0101739, Lj5g3v1003320, Lj1g3v2313040, Lj1g3v1648980, Lj6g3v1175080, Lj2g3v0932890, Lj0g3v0005379, Lj0g3v0235749, Lj1g3v3716480, Lj5g3v0208080,
Lj5g3v0975890, Lj2g3v0440390, Lj3g3v3087250, Lj6g3v1823200, Lj0g3v0038959, Lj0g3v0262249, Lj2g3v0620880, Lj5g3v0529240, Lj1g3v0415510, Lj0g3v0043729, Lj1g3v3438820, Lj1g3v1720050, Lj2g3v0776920, Lj3g3v0826090, Lj0g3v0054559, Lj0g3v0057909, Lj4g3v0387230, Lj4g3v0960010, Lj3g3v0290460, Lj3g3v1314810, Lj6g3v1093600, Lj2g3v2002460, Lj1g3v1254820, Lj4g3v0656920, Lj5g3v0254350,
Lj5g3v0706610, Lj0g3v0102679, Lj1g3v4107000, Lj1g3v0913220, Lj1g3v2315240, Lj4g3v2120300, Lj0g3v0123979, Lj0g3v0066299, Lj4g3v2400620, Lj6g3v1692740, Lj3g3v0290260, Lj1g3v3834000, Lj0g3v0091559, Lj0g3v0099019, Lj0g3v0036969, Lj1g3v3386920, Lj5g3v1171120, Lj1g3v4450530, Lj1g3v1385230, Lj1g3v2580850, Lj4g3v1399730, Lj3g3v2720000, Lj3g3v1788930, Lj1g3v4565180, Lj3g3v2666490,
Lj1g3v1786390, Lj1g3v1091530, Lj1g3v1222560, Lj0g3v0252269, Lj4g3v0338160, Lj5g3v0471470, Lj1g3v1183500, Lj5g3v0626650, Lj3g3v3639690, Lj3g3v3500210, Lj0g3v0249779, Lj3g3v0115940, Lj1g3v0764270, Lj0g3v0259059, Lj2g3v2002640, Lj0g3v0056099, Lj3g3v1131270, Lj4g3v0445440, Lj0g3v0287269, Lj1g3v4289080, Lj0g3v0088779, Lj1g3v3918010, Lj2g3v2795590, Lj5g3v0656970, Lj4g3v1893220,
Lj1g3v0318440, Lj0g3v0131559, Lj0g3v0288309, Lj2g3v0621730, Lj4g3v1983670, Lj4g3v0177620, Lj0g3v0134959, Lj0g3v0167589, Lj1g3v4551330, Lj1g3v0261810, Lj0g3v0094459, Lj3g3v2272420, Lj4g3v1708640, Lj4g3v1708650, Lj0g3v0065539, Lj3g3v2780540, Lj5g3v0780720, Lj2g3v1648060, Lj0g3v0127499, Lj5g3v0433480, Lj5g3v2182480, Lj0g3v0111569, Lj2g3v2997250, Lj0g3v0231139, Lj5g3v2013620,
Lj1g3v1183530, Lj3g3v2994500, Lj1g3v3751710, Lj2g3v2904570, Lj0g3v0048049, Lj1g3v1720220, Lj4g3v0669740, Lj2g3v2970670, Lj4g3v0631050, Lj2g3v0780570, Lj6g3v0753240, Lj2g3v2196550, Lj4g3v1037600, Lj1g3v0416160, Lj5g3v1224670, Lj3g3v0030670, Lj2g3v1403760, Lj0g3v0248489, Lj4g3v1438590, Lj0g3v0121899, Lj5g3v0473560, Lj3g3v0613700, Lj2g3v1425570, Lj6g3v2078150, Lj0g3v0192059,
Lj1g3v3217850, Lj4g3v0654580, Lj5g3v1913750, Lj2g3v2541790, Lj0g3v0008139, Lj5g3v0747050, Lj0g3v0145279, Lj3g3v3085870, Lj3g3v1603990, Lj0g3v0034209, Lj6g3v1513630, Lj0g3v0163409, Lj3g3v3639120, Lj0g3v0257529, Lj0g3v0198249, Lj0g3v0071309, Lj6g3v2041940, Lj0g3v0024119, Lj1g3v1183460, Lj2g3v0854110, Lj0g3v0283459, Lj1g3v0839140, Lj4g3v2376110, Lj2g3v1647750, Lj0g3v0060179,
Lj5g3v1793520, Lj1g3v3904170, Lj5g3v0691270, Lj3g3v2437590, Lj2g3v2148510, Lj0g3v0090149, Lj0g3v0271629, Lj0g3v0035409, Lj1g3v2265100, Lj0g3v0242889, Lj0g3v0213999, Lj1g3v5062470, Lj0g3v0090069, Lj6g3v0574850, Lj6g3v1318460, Lj1g3v2626210, Lj0g3v0141979, Lj4g3v1440940, Lj1g3v2659340, Lj1g3v0129890, Lj2g3v0743130, Lj2g3v3199560, Lj4g3v0485850, Lj2g3v1575420, Lj6g3v1018260,
Lj1g3v4551290.2, Lj0g3v0091129, Lj3g3v2735100, Lj3g3v3639410, Lj4g3v2823340, Lj3g3v1876170, Lj4g3v0878880, Lj4g3v0166220, Lj3g3v0927080, Lj1g3v0841240, Lj2g3v3337460, Lj3g3v3082370, Lj6g3v2129990, Lj4g3v0072260, Lj4g3v0445450, Lj5g3v1960140, Lj0g3v0024109, Lj2g3v1984930, Lj2g3v1252640, Lj5g3v1359430, Lj0g3v0127679, Lj3g3v1170220, Lj0g3v0049069, Lj2g3v2904710.3, Lj0g3v0032449,
Lj3g3v2719870, Lj5g3v0890510, Lj0g3v0003209, Lj1g3v1265860, Lj0g3v0274859, Lj0g3v0004459, Lj0g3v0222119, Lj0g3v0106529, Lj0g3v0229459, Lj0g3v0284209, Lj1g3v4763570, Lj3g3v2027180, Lj5g3v2112260, Lj0g3v0262209, Lj2g3v1645520, Lj5g3v0804080, Lj0g3v0077859, Lj2g3v3019640, Lj1g3v1596910, Lj0g3v0083869, Lj5g3v1698980, Lj3g3v2848770, Lj6g3v1787840, Lj0g3v0118279, Lj0g3v0001569,
Lj5g3v1695660, Lj2g3v2125000, Lj5g3v1601930, Lj1g3v2953500, Lj6g3v1965310, Lj4g3v1881220, Lj4g3v1335240, Lj4g3v2215180, Lj3g3v0489460, Lj0g3v0230749, Lj2g3v0914890, Lj3g3v3752120, Lj0g3v0264509, Lj1g3v1442820, Lj4g3v0412720, Lj0g3v0255429, Lj1g3v3329120, Lj1g3v2313020, Lj5g3v1873050, Lj0g3v0071179, Lj1g3v4694360, Lj2g3v2013130, Lj5g3v1953020, Lj3g3v1355880, Lj6g3v0523900,
Lj4g3v1037560, Lj6g3v0815820, Lj0g3v0171509, Lj4g3v3113470, Lj3g3v0424050, Lj0g3v0096939, Lj1g3v3846940, Lj6g3v0365860.2, Lj2g3v1226680, Lj0g3v0062689, Lj0g3v0207019, Lj0g3v0109099, Lj4g3v0496550, Lj4g3v1314980, Lj5g3v1988850, Lj1g3v0764260, Lj5g3v0290700, Lj2g3v0690360, Lj1g3v2546240, Lj1g3v0693950, Lj2g3v2926420, Lj2g3v0635940, Lj4g3v0451110, Lj2g3v3337440, Lj0g3v0015859,
Lj3g3v2027160, Lj0g3v0229059, Lj4g3v0450080, Lj0g3v0257469, Lj1g3v0261800, Lj0g3v0018309, Lj4g3v0153780, Lj1g3v0764310, Lj6g3v1491410, Lj5g3v1615820, Lj5g3v1811110, Lj4g3v1073540, Lj6g3v1878770, Lj0g3v0108089, Lj0g3v0240739, Lj0g3v0192519, Lj1g3v0672370, Lj6g3v0960510, Lj0g3v0136859, Lj0g3v0120389, Lj2g3v1733420, Lj1g3v0129880, Lj0g3v0050489, Lj0g3v0142629, Lj1g3v0129410,
Lj3g3v0428470, Lj0g3v0090769, Lj2g3v3133590, Lj5g3v0706580, Lj1g3v0129160, Lj3g3v2906200, Lj3g3v2662050, Lj1g3v1810060, Lj0g3v0096999, Lj5g3v1548770, Lj1g3v4808840, Lj3g3v1716760, Lj6g3v1050190, Lj6g3v0925810, Lj1g3v4955000, Lj0g3v0083029, Lj3g3v1545550, Lj1g3v3580300, Lj4g3v2691800, Lj5g3v1097060, Lj4g3v0244180, Lj3g3v0336730, Lj3g3v1113340, Lj2g3v1984090, Lj4g3v2140280,
Lj2g3v0878900, Lj5g3v2258380, Lj1g3v4862910, Lj6g3v1904530, Lj2g3v1366100, Lj3g3v0549670, Lj5g3v1699290, Lj6g3v1693880, Lj0g3v0206859, Lj3g3v2809600, Lj0g3v0006869, Lj1g3v0786040, Lj0g3v0138419, Lj4g3v2139340, Lj3g3v2736200, Lj3g3v1061450, Lj6g3v1078630, Lj1g3v3904300, Lj0g3v0059209, Lj1g3v0913230, Lj0g3v0019759, Lj0g3v0200479, Lj5g3v1873110, Lj0g3v0066129, Lj0g3v0159429,
Lj5g3v0308520, Lj2g3v0090140, Lj5g3v0255640, Lj6g3v2078210, Lj1g3v0579600, Lj6g3v0481940, Lj0g3v0075039, Lj1g3v2155540, Lj0g3v0147279, Lj1g3v1821130, Lj5g3v1129670, Lj0g3v0129339, Lj1g3v0117730, Lj0g3v0089729, Lj6g3v0657940, Lj4g3v0484460, Lj1g3v1486260, Lj2g3v1069300, Lj0g3v0145319, Lj2g3v0919480, Lj1g3v3597080, Lj0g3v0135869, Lj1g3v4693070, Lj6g3v0056720, Lj1g3v3891760,
Lj4g3v0620680, Lj2g3v1467780, Lj5g3v0626700, Lj0g3v0138039, Lj1g3v0129400, Lj0g3v0199199, Lj1g3v4954990, Lj1g3v2315270, Lj0g3v0173679, Lj3g3v1933120, Lj6g3v2207010, Lj2g3v2879450, Lj1g3v4998420, Lj5g3v0747060, Lj0g3v0147129, Lj6g3v1211990, Lj0g3v0061309, Lj0g3v0256169, Lj1g3v2155530, Lj0g3v0086199, Lj3g3v2479880, Lj1g3v2994540, Lj2g3v2572160, Lj6g3v1049060, Lj1g3v1786300,
Lj0g3v0189429, Lj1g3v1720060, Lj4g3v1880220, Lj2g3v1196730, Lj2g3v2125350, Lj0g3v0068139, Lj1g3v0415500, Lj0g3v0040399, Lj1g3v0183130, Lj6g3v0410490, Lj0g3v0228199, Lj1g3v0426440, Lj5g3v0988590, Lj1g3v0318230, Lj2g3v1442220, Lj0g3v0102689, Lj0g3v0132499, Lj5g3v1681400, Lj0g3v0254689, Lj0g3v0148859, Lj0g3v0083729, Lj0g3v0004449, Lj2g3v1890930, Lj1g3v1386410, Lj6g3v2018670,
Lj0g3v0127139, Lj3g3v2027280, Lj3g3v0766020, Lj3g3v0669070, Lj0g3v0077439, Lj0g3v0200189, Lj5g3v1853470, Lj4g3v2400590, Lj0g3v0083579, Lj2g3v2879440, Lj1g3v1525860, Lj0g3v0255439, Lj0g3v0176549, Lj0g3v0080639, Lj0g3v0092329, Lj1g3v3643290, Lj6g3v1093320, Lj4g3v2290260, Lj6g3v1573460, Lj0g3v0207619, Lj1g3v0450150, Lj4g3v3002500, Lj4g3v2046120, Lj1g3v4002580, Lj0g3v0212509,
Lj5g3v2179820, Lj4g3v2604060, Lj0g3v0063159, Lj0g3v0266819, Lj0g3v0168119, Lj3g3v2027120, Lj4g3v0960000, Lj1g3v4729210, Lj5g3v1815210, Lj3g3v1132450, Lj0g3v0223869, Lj6g3v0363820, Lj1g3v1784250, Lj0g3v0065669, Lj2g3v3337470, Lj0g3v0172489, Lj4g3v1073640, Lj1g3v1744590, Lj0g3v0133969, Lj0g3v0131129, Lj6g3v1382180, Lj1g3v1821100, Lj2g3v0167050, Lj0g3v0270779, Lj4g3v2952320,
Lj6g3v1187480, Lj0g3v0235879, Lj6g3v0897590, Lj6g3v1491450, Lj6g3v1970200, Lj1g3v2313050, Lj0g3v0169739, Lj1g3v3975780, Lj3g3v2517860, Lj3g3v1531170, Lj0g3v0186849, Lj2g3v2001700, Lj0g3v0102039, Lj0g3v0265729, Lj0g3v0008919, Lj1g3v0897610, Lj6g3v0925930, Lj3g3v2838450, Lj1g3v3458750, Lj2g3v0263910, Lj0g3v0095749, Lj2g3v1549610, Lj0g3v0059489, Lj6g3v1604040, Lj4g3v0254210,
Lj0g3v0022409, Lj0g3v0080079, Lj2g3v0308670, Lj2g3v0632730, Lj2g3v2375950, Lj0g3v0010989, Lj2g3v1588510, Lj5g3v1889590, Lj3g3v0938100, Lj6g3v0410480, Lj6g3v0551650, Lj4g3v0070750, Lj0g3v0083939, Lj4g3v2951230, Lj0g3v0229449, Lj0g3v0081829, Lj1g3v0385360, Lj3g3v0681670, Lj4g3v2604460, Lj1g3v4579580, Lj2g3v2878410, Lj1g3v0705220, Lj1g3v2626200, Lj1g3v2580780, Lj1g3v3182260,
Lj2g3v3337770, Lj2g3v1877640, Lj2g3v2001490, Lj0g3v0206379, Lj0g3v0281719, Lj3g3v3026800, Lj4g3v0083870, Lj3g3v0824830, Lj1g3v4912210, Lj1g3v4697570, Lj3g3v2838520, Lj1g3v3053750, Lj1g3v2482420, Lj1g3v4450440, Lj4g3v0149140, Lj0g3v0215699, Lj6g3v1491480, Lj3g3v0840540, Lj0g3v0012429, Lj6g3v2156540, Lj5g3v2057410, Lj0g3v0059239, Lj0g3v0226509, Lj3g3v1770610, Lj0g3v0250989,
Lj0g3v0096819, Lj5g3v1463390, Lj0g3v0268649, Lj0g3v0217109, Lj4g3v0445400, Lj3g3v0838380, Lj3g3v3556020, Lj0g3v0270169, Lj4g3v0119780, Lj3g3v1133710, Lj0g3v0280289, Lj0g3v0010999, Lj6g3v0925910, Lj1g3v4408630, Lj3g3v2780530, Lj3g3v3668680, Lj0g3v0241769, Lj3g3v1075100, Lj1g3v3833990, Lj4g3v2951220, Lj2g3v0783700, Lj6g3v0621960, Lj5g3v0186660, Lj1g3v1222390, Lj2g3v1728770,
Lj4g3v2641090, Lj0g3v0131079, Lj0g3v0267549, Lj0g3v0252569, Lj5g3v1208090, Lj4g3v0166240, Lj5g3v0616050, Lj6g3v0438800, Lj2g3v0893300, Lj1g3v2315260, Lj4g3v2265100, Lj1g3v1222550, Lj0g3v0281699, Lj2g3v0499040, Lj0g3v0147549, Lj2g3v1984570, Lj2g3v0345030, Lj1g3v1821090, Lj2g3v3149640, Lj4g3v1327770, Lj1g3v0129340, Lj0g3v0258509, Lj0g3v0221889, Lj1g3v0013260, Lj0g3v0245759,
Lj1g3v0415920, Lj2g3v2315140, Lj6g3v1078430, Lj0g3v0035609, Lj0g3v0154189, Lj1g3v0415820, Lj3g3v3376520, Lj0g3v0281599, Lj4g3v2016200, Lj0g3v0060549, Lj0g3v0254679, Lj6g3v1693350, Lj5g3v1774990, Lj1g3v3964600, Lj5g3v0670430, Lj0g3v0216999, Lj2g3v0621530, Lj4g3v1880470, Lj2g3v0561190, Lj0g3v0275049, Lj2g3v0856520, Lj1g3v0129290, Lj1g3v4999580, Lj4g3v0575430, Lj0g3v0149159,
Lj4g3v3114880, Lj4g3v0216620, Lj2g3v1172560, Lj1g3v4226580, Lj1g3v3716490, Lj1g3v0548010, Lj4g3v2603680, Lj2g3v0621200, Lj3g3v0917070, Lj1g3v4692940, Lj1g3v0129450, Lj0g3v0266379, Lj0g3v0106319, Lj3g3v0306870, Lj0g3v0141539, Lj5g3v1853300, Lj0g3v0093729, Lj1g3v0084830, Lj0g3v0105349, Lj5g3v1062550, Lj6g3v1966790, Lj4g3v3014550, Lj0g3v0040829, Lj2g3v1469790, Lj6g3v1549220,
Lj4g3v0450910, Lj0g3v0259989, Lj0g3v0040989, Lj1g3v4875710, Lj0g3v0022719, Lj2g3v1659520, Lj2g3v2125330, Lj3g3v2440670, Lj3g3v3338480, Lj1g3v4069320, Lj1g3v4955350, Lj0g3v0068929, Lj2g3v2001480, Lj0g3v0251709, Lj4g3v0268710, Lj3g3v2809610, Lj4g3v1389260, Lj0g3v0275059, Lj2g3v3339230, Lj1g3v0129280, Lj1g3v0385500, Lj3g3v3337810, Lj0g3v0151179, Lj0g3v0288219, Lj0g3v0280529,
Lj5g3v0612070, Lj0g3v0018979, Lj1g3v2430820, Lj1g3v3716860, Lj4g3v2928740, Lj3g3v2737570, Lj5g3v1133020, Lj3g3v3337970, Lj0g3v0287429, Lj0g3v0144179, Lj5g3v0108730, Lj3g3v0290300, Lj5g3v1015420, Lj0g3v0032599, Lj6g3v1692730, Lj2g3v2904710.2, Lj6g3v1491460, Lj1g3v4931540, Lj2g3v1068980, Lj6g3v0365860.3, Lj2g3v1192860, Lj4g3v3112990, Lj0g3v0019999, Lj1g3v0116590, Lj1g3v3217890,
Lj4g3v0575440, Lj2g3v1468370, Lj4g3v1329360, Lj0g3v0175749, Lj0g3v0067519, Lj6g3v1048910, Lj6g3v0936970, Lj0g3v0253219, Lj0g3v0258789, Lj3g3v3056770, Lj5g3v1927370, Lj0g3v0034269, Lj0g3v0083289, Lj0g3v0194119, Lj3g3v2320740, Lj5g3v1999210, Lj0g3v0154619, Lj1g3v2582260, Lj3g3v0966500, Lj1g3v0547900, Lj2g3v1648070, Lj2g3v1172420, Lj0g3v0134259, Lj4g3v0510200, Lj1g3v1386420,
Lj3g3v1010920, Lj1g3v0084800, Lj3g3v3639860, Lj4g3v0072300, Lj0g3v0218849, Lj0g3v0040839, Lj2g3v0039250, Lj3g3v1441320, Lj5g3v0642610, Lj1g3v4012850, Lj4g3v1329270, Lj4g3v2489550, Lj1g3v0129370, Lj5g3v1807030, Lj1g3v1360000, Lj0g3v0226249, Lj3g3v0115960, Lj0g3v0276429, Lj0g3v0147579, Lj2g3v0177200, Lj2g3v2088200, Lj1g3v1183600, Lj4g3v3114560, Lj1g3v0261830, Lj1g3v0116580,
Lj4g3v2046230, Lj0g3v0279229, Lj0g3v0041839, Lj5g3v2149460, Lj0g3v0262219, Lj1g3v1481780, Lj5g3v0238170, Lj3g3v2807950, Lj6g3v2044620, Lj0g3v0039119, Lj6g3v1766600, Lj4g3v0513470, Lj5g3v1737150, Lj0g3v0253049, Lj6g3v0527170, Lj0g3v0093079, Lj2g3v2326320, Lj6g3v1442310, Lj0g3v0198969, Lj2g3v1984690, Lj0g3v0071619, Lj4g3v0631020, Lj0g3v0198779, Lj1g3v0785950, Lj4g3v0365660,
Lj5g3v2013990, Lj0g3v0004379, Lj4g3v1600350, Lj4g3v0462510, Lj2g3v2087830, Lj0g3v0057739, Lj3g3v0824920, Lj0g3v0249649, Lj1g3v0672220, Lj3g3v0439820, Lj0g3v0263619, Lj0g3v0244059, Lj3g3v0966540, Lj2g3v2902430, Lj4g3v2352050, Lj3g3v0040860, Lj3g3v1075180, Lj3g3v2575610, Lj3g3v3476810, Lj4g3v2023770, Lj0g3v0172299, Lj0g3v0102029, Lj1g3v2626190, Lj5g3v1168390, Lj0g3v0032989,
Lj1g3v3716520, Lj0g3v0273359, Lj3g3v2387580, Lj1g3v1091520, Lj4g3v3015110, Lj0g3v0092469, Lj0g3v0139919, Lj0g3v0287679, Lj3g3v3086140, Lj4g3v2121790, Lj6g3v0227260, Lj2g3v0146700, Lj4g3v0070740, Lj1g3v3716500, Lj1g3v3948190, Lj0g3v0176259, Lj0g3v0191679, Lj0g3v0042039, Lj1g3v3555800, Lj2g3v0358740, Lj3g3v1393590, Lj0g3v0104669, Lj4g3v1107500, Lj2g3v1252650, Lj0g3v0194749,
Lj0g3v0211489, Lj2g3v1647850, Lj3g3v2236800, Lj1g3v3716530, Lj0g3v0284249, Lj1g3v0264210, Lj0g3v0274609, Lj0g3v0181419, Lj2g3v1758450, Lj2g3v1734700, Lj2g3v1965100, Lj0g3v0214099, Lj5g3v0670300, Lj5g3v2288950, Lj0g3v0223269, Lj0g3v0211889, Lj5g3v0962360, Lj3g3v0461090, Lj0g3v0089629, Lj0g3v0170479, Lj6g3v2171980, Lj3g3v0821270, Lj3g3v2504190, Lj3g3v1631890, Lj4g3v1335660,
Lj0g3v0058659, Lj2g3v1965110, Lj6g3v1826350, Lj0g3v0114609, Lj0g3v0095619, Lj4g3v2679630, Lj1g3v3137950, Lj3g3v1061440, Lj0g3v0135649, Lj0g3v0185809, Lj3g3v2576750, Lj0g3v0209479, Lj4g3v0462660, Lj3g3v3177320, Lj1g3v1784260, Lj2g3v0249870, Lj3g3v0766030, Lj1g3v1303730, Lj2g3v1438390, Lj3g3v1641950, Lj6g3v1692420, Lj2g3v1670890, Lj6g3v1559290, Lj5g3v1208440, Lj2g3v2314850,
Lj3g3v1855440, Lj2g3v3337430, Lj5g3v1598390, Lj3g3v2848760, Lj6g3v1618410, Lj2g3v2560070, Lj0g3v0069069, Lj0g3v0215679, Lj6g3v0920470, Lj4g3v0070850, Lj1g3v3542600, Lj3g3v2848750, Lj4g3v2604450, Lj0g3v0099539, Lj0g3v0041319, Lj0g3v0281619, Lj4g3v2604170, Lj0g3v0046889, Lj0g3v0184779, Lj0g3v0081149, Lj0g3v0004149, Lj5g3v0068790, Lj2g3v0895430, Lj6g3v0293030, Lj0g3v0239329,
Lj1g3v3170120, Lj6g3v1028550, Lj4g3v0365670, Lj5g3v1627950, Lj4g3v1330160, Lj4g3v1335390, Lj3g3v2340970, Lj0g3v0137739, Lj3g3v2318020, Lj5g3v2298230, Lj0g3v0188129, Lj1g3v4578440, Lj0g3v0274899, Lj4g3v0120100, Lj1g3v3716930, Lj1g3v4699740, Lj1g3v4081830, Lj2g3v2183100, Lj6g3v1932850, Lj0g3v0181189, Lj3g3v0323470, Lj5g3v1531160, Lj2g3v0486970, Lj4g3v0120080, Lj0g3v0142739,
Lj0g3v0175319, Lj0g3v0285439, Lj1g3v3580600, Lj4g3v1893230, Lj3g3v2575600, Lj6g3v1382400, Lj1g3v0261900, Lj1g3v1798620, Lj1g3v1901610, Lj0g3v0147869, Lj2g3v1549700, Lj3g3v1953460, Lj5g3v1939440, Lj1g3v4715140, Lj3g3v0116140, Lj0g3v0242139, Lj1g3v0477770, Lj3g3v1876080, Lj1g3v2359030.2, Lj4g3v0445410, Lj1g3v4955380, Lj1g3v1091210, Lj0g3v0141339, Lj0g3v0279749, Lj0g3v0279919,
Lj2g3v3336120, Lj1g3v4467960, Lj1g3v3891970, Lj2g3v1172570, Lj2g3v0276640, Lj2g3v1989070, Lj1g3v4779490, Lj1g3v1911700, Lj1g3v2035110, Lj3g3v2314190, Lj0g3v0055959, Lj0g3v0219669, Lj1g3v0606190, Lj4g3v2618540, Lj2g3v1226740, Lj4g3v2858480, Lj6g3v0440050, Lj6g3v1055620, Lj0g3v0233659, Lj6g3v1078260, Lj0g3v0215159, Lj3g3v0718220, Lj5g3v1999220, Lj1g3v4931270, Lj0g3v0074109,
Lj1g3v0129860, Lj0g3v0155529, Lj2g3v2002300, Lj0g3v0259499, Lj3g3v1112990, Lj0g3v0145249, Lj5g3v0496900, Lj0g3v0178109, Lj5g3v2216120, Lj0g3v0285149, Lj3g3v0630350, Lj0g3v0070519, Lj0g3v0092159, Lj1g3v0415800, Lj0g3v0044059, Lj2g3v2830880, Lj4g3v2478490, Lj2g3v1757060, Lj3g3v1581540, Lj4g3v0450830, Lj3g3v3751980, Lj2g3v0690130, Lj3g3v0409470, Lj0g3v0225659, Lj1g3v1991810,
Lj0g3v0223939, Lj1g3v3716910, Lj2g3v0248370, Lj5g3v0626940, Lj2g3v2083340, Lj0g3v0116319, Lj6g3v0920880, Lj4g3v1273400, Lj0g3v0276819, Lj3g3v2904060, Lj0g3v0217469, Lj0g3v0093059, Lj2g3v0632780, Lj0g3v0252559, Lj3g3v0030660, Lj1g3v4579460, Lj4g3v1335550, Lj4g3v2628720, Lj3g3v0824960, Lj0g3v0131349, Lj5g3v0962230, Lj1g3v4141790, Lj0g3v0047649, Lj2g3v0473860, Lj0g3v0066969,
Lj0g3v0032439, Lj0g3v0174889, Lj0g3v0288029, Lj0g3v0275089, Lj2g3v0893290, Lj0g3v0239909, Lj5g3v1654150, Lj2g3v1536330.2, Lj0g3v0269249, Lj6g3v1491430, Lj3g3v2319430, Lj1g3v2841320, Lj0g3v0222539, Lj3g3v2591380, Lj6g3v1481370, Lj2g3v2326310, Lj4g3v0166320, Lj5g3v2258220, Lj4g3v0654630, Lj5g3v0998630, Lj2g3v1659660, Lj1g3v3716590, Lj1g3v3244640, Lj2g3v1659650, Lj1g3v0116610,
Lj0g3v0080429, Lj5g3v0681110, Lj6g3v1643270, Lj4g3v3002350, Lj4g3v2140180, Lj2g3v0194400, Lj0g3v0091569, Lj0g3v0041259, Lj1g3v0247910, Lj4g3v2140030, Lj2g3v1836110, Lj0g3v0057989, Lj1g3v4139510, Lj0g3v0238659, Lj0g3v0287279, Lj3g3v1143740, Lj0g3v0194129, Lj3g3v3338390, Lj0g3v0043659, Lj0g3v0111359, Lj0g3v0184929, Lj0g3v0284819, Lj6g3v1880260, Lj4g3v0620670, Lj4g3v3114660,
Lj1g3v3631700, Lj6g3v0920890, Lj0g3v0021779, Lj0g3v0010969, Lj4g3v2678610, Lj1g3v1376660, Lj0g3v0103439, Lj0g3v0064809, Lj0g3v0049699, Lj0g3v0156559, Lj6g3v0856560, Lj4g3v1037660, Lj5g3v2045180, Lj6g3v0227520, Lj4g3v0365650, Lj0g3v0041919, Lj1g3v1638670, Lj3g3v3027830, Lj5g3v0975940, Lj0g3v0129149, Lj0g3v0082919, Lj2g3v3339530, Lj2g3v0062500, Lj0g3v0041629, Lj1g3v0129200,
Lj2g3v0855390
